L-tryptophan biosynthesis in Desulfosporosinus acidiphilus SJ4

Class: Amino-acid biosynthesis. Proteins placed by automatic annotation (unreviewed entries).

Sub-pathway: L-tryptophan from chorismate
Step 1 of 5: anthranilate synthase (EC 4.1.3.27). Genes: trpE (Desaci_0847, I4D279)
  chorismate + L-glutamine = anthranilate + pyruvate + L-glutamate + H(+) [RHEA:21732]
Step 2 of 5: anthranilate phosphoribosyltransferase (EC 2.4.2.18). Genes: trpD (Desaci_0849, I4D281)
  N-(5-phospho-beta-D-ribosyl)anthranilate + diphosphate = 5-phospho-alpha-D-ribose 1-diphosphate + anthranilate [RHEA:11768]
Step 3 of 5: phosphoribosylanthranilate isomerase (EC 5.3.1.24). Genes: trpF (Desaci_0851, I4D283)
  N-(5-phospho-beta-D-ribosyl)anthranilate = 1-(2-carboxyphenylamino)-1-deoxy-D-ribulose 5-phosphate [RHEA:21540]
Step 4 of 5: indole-3-glycerol-phosphate synthase (EC 4.1.1.48). Genes: trpC (Desaci_0850, I4D282)
  1-(2-carboxyphenylamino)-1-deoxy-D-ribulose 5-phosphate + H(+) = (1S,2R)-1-C-(indol-3-yl)glycerol 3-phosphate + CO2 + H2O [RHEA:23476]
Step 5 of 5: tryptophan synthase (EC 4.2.1.20). Genes: trpB (Desaci_0852, I4D284), trpA (Desaci_0853, I4D285)
  (1S,2R)-1-C-(indol-3-yl)glycerol 3-phosphate + L-serine = D-glyceraldehyde 3-phosphate + L-tryptophan + H2O [RHEA:10532]
